KBase model GCF_000069225.1: Alternate Carbon Metabolism
Organism: Clavibacter sepedonicus
3 reactions and 8 genes.
The model file names no subsystems; reactions are grouped by the subsystem or pathway that their identifiers have in BiGG, VMH, KEGG or MetaCyc, so a group may be only a fragment of its pathway.

reaction | equation | compartment | EC | gene rule | PMID
Lactose galactohydrolase | H2O + LACT <=> D-Glucose + Galactose | cytosol | 3.2.1.108, 3.2.1.23 | CMS_RS08450 and CMS_RS05515 and CMS_RS04630 and CMS_RS01840 and CMS_RS12680 and CMS_RS13180 | -
D-Mannitol-1-phosphate:NAD+ 5-oxidoreductase | NAD + D-mannitol-1-phosphate <=> NADH + H+ + D-fructose-6-phosphate | cytosol | 1.1.1.17 | CMS_RS01555 | -
Arbutin 6-phosphate glucohydrolase | H2O + Arbutin-6P <=> D-glucose-6-phosphate + Quinol | cytosol | 3.2.1.86 | CMS_RS04595 | -

Genes: CMS_RS08450, CMS_RS05515, CMS_RS04630, CMS_RS01840, CMS_RS12680, CMS_RS13180, CMS_RS01555, CMS_RS04595